MapMan bin: Lipid metabolism > glycerolipid synthesis > phosphatidylcholine
Species: Galdieria sulphuraria
Database: MapMan bin assignment (Mercator4 X4, Ensembl Plants 39)
Identifier: 5.2.3
Parent bin: Lipid metabolism > glycerolipid synthesis
Child terms with annotated genes: Lipid metabolism > glycerolipid synthesis > phosphatidylcholine > CDP-choline pathway (2); Lipid metabolism > glycerolipid synthesis > phosphatidylcholine > methylation pathway (2); Lipid metabolism > glycerolipid synthesis > phosphatidylcholine > acyl-CoA:lysophosphatidylcholine acyltransferase (1)

Lipid metabolism > glycerolipid synthesis > phosphatidylcholine > CDP-choline pathway (2):
- Gasu_08520 (ethanolaminephosphotransferase)
- Gasu_53390 (ethanolaminephosphotransferase)

Lipid metabolism > glycerolipid synthesis > phosphatidylcholine > methylation pathway (2):
- Gasu_14870 (methylene-fatty-acyl-phospholipid synthase)
- Gasu_08230 (phosphatidyl-N-methylethanolamine N-methyltransferase)

Lipid metabolism > glycerolipid synthesis > phosphatidylcholine > acyl-CoA:lysophosphatidylcholine acyltransferase (1):
- Gasu_03450 (membrane bound O-acyl transferase (MBOAT) family protein)
